Isopentenyl diphosphate biosynthesis via DXP pathway in Achromobacter insolitus

Class: Isoprenoid biosynthesis. Proteins placed by automatic annotation (unreviewed entries).

Sub-pathway: isopentenyl diphosphate from 1-deoxy-D-xylulose 5-phosphate
Step 1 of 6: 1-deoxy-D-xylulose-5-phosphate reductoisomerase (EC 1.1.1.267). Genes: dxr (LMG6000_02476, A0A6S7F9X5)
  2-C-methyl-D-erythritol 4-phosphate + NADP(+) = 1-deoxy-D-xylulose 5-phosphate + NADPH + H(+) [RHEA:13717]
Step 2 of 6: 2-C-methyl-D-erythritol 4-phosphate cytidylyltransferase (EC 2.7.7.60). Genes: ispD (LMG6000_03936, A0A6S7F468)
  2-C-methyl-D-erythritol 4-phosphate + CTP + H(+) = 4-CDP-2-C-methyl-D-erythritol + diphosphate [RHEA:13429]
Step 3 of 6: 4-(cytidine 5'-diphospho)-2-C-methyl-D-erythritol kinase (EC 2.7.1.148). Genes: ispE (LMG6000_01222, A0A6S7F6L5)
  4-CDP-2-C-methyl-D-erythritol + ATP = 4-CDP-2-C-methyl-D-erythritol 2-phosphate + ADP + H(+) [RHEA:18437]
Step 4 of 6: 2-C-methyl-D-erythritol 2,4-cyclodiphosphate synthase (EC 4.6.1.12). Genes: ispF (LMG6000_03937, A0A6S7F470)
  4-CDP-2-C-methyl-D-erythritol 2-phosphate = 2-C-methyl-D-erythritol 2,4-cyclic diphosphate + CMP [RHEA:23864]
Step 5 of 6: (E)-4-hydroxy-3-methylbut-2-enyl-diphosphate synthase (flavodoxin) (EC 1.17.7.3). Genes: ispG (LMG6000_06243, A0A6S7FA59)
  (2E)-4-hydroxy-3-methylbut-2-enyl diphosphate + oxidized [flavodoxin] + H2O + 2 H(+) = 2-C-methyl-D-erythritol 2,4-cyclic diphosphate + reduced [flavodoxin] [RHEA:43604]
Step 6 of 6: 4-hydroxy-3-methylbut-2-enyl diphosphate reductase (EC 1.17.7.4). Genes: ispH (LMG6000_05430, A0A6S7F957)
  isopentenyl diphosphate + 2 oxidized [2Fe-2S]-[ferredoxin] + H2O = (2E)-4-hydroxy-3-methylbut-2-enyl diphosphate + 2 reduced [2Fe-2S]-[ferredoxin] + 2 H(+) [RHEA:24488]
  dimethylallyl diphosphate + 2 oxidized [2Fe-2S]-[ferredoxin] + H2O = (2E)-4-hydroxy-3-methylbut-2-enyl diphosphate + 2 reduced [2Fe-2S]-[ferredoxin] + 2 H(+) [RHEA:24825]
